Organism: Aquilegia oxysepala
Source: MapMan bin assignment (PLAZA 5.0)

Genes assigned to this bin (4):
Aqoxy7G00722, Aqoxy5G03924_Aqoxy5G03925_Aqoxy5G03926, Aqoxy5G03930, Aqoxy5G03923

MapMan bin: Carbohydrate metabolism > sucrose metabolism > degradation > invertase activities > acid beta-fructofuranosidase (VIN)
Identifier: 3.1.4.1.2
Parent bin: Carbohydrate metabolism > sucrose metabolism > degradation > invertase activities
